Phosphatidylcholine biosynthesis in Penicillium ucsense

Class: Phospholipid metabolism. Proteins placed by automatic annotation (unreviewed entries).

Member: phosphatidylethanolamine N-methyltransferase (EC 2.1.1.17). Genes: PECM_008483 (A0A8J8WIK1)
  a 1,2-diacyl-sn-glycero-3-phosphoethanolamine + S-adenosyl-L-methionine = a 1,2-diacyl-sn-glycero-3-phospho-N-methylethanolamine + S-adenosyl-L-homocysteine + H(+) [RHEA:11164]
Member: phosphatidyl-N-methylethanolamine N-methyltransferase (EC 2.1.1.71). Genes: PECM_003506 (A0A8J8WEV0)
  a 1,2-diacyl-sn-glycero-3-phospho-N-methylethanolamine + S-adenosyl-L-methionine = a 1,2-diacyl-sn-glycero-3-phospho-N,N-dimethylethanolamine + S-adenosyl-L-homocysteine + H(+) [RHEA:32735]
  a 1,2-diacyl-sn-glycero-3-phospho-N,N-dimethylethanolamine + S-adenosyl-L-methionine = a 1,2-diacyl-sn-glycero-3-phosphocholine + S-adenosyl-L-homocysteine + H(+) [RHEA:32739]
